L-valine biosynthesis in Spathaspora passalidarum NRRL Y-27907

Class: Amino-acid biosynthesis. Proteins placed by automatic annotation (unreviewed entries).

Sub-pathway: L-valine from pyruvate
Step 1 of 4: acetolactate synthase (EC 2.2.1.6). Genes: ILV2 (SPAPADRAFT_62046, G3AQD0)
  2 pyruvate + H(+) = (2S)-2-acetolactate + CO2 [RHEA:25249]
Step 2 of 4: ketol-acid reductoisomerase (NADP(+)) (EC 1.1.1.86); ketol-acid reductoisomerase [NAD(P)(+)] (EC 1.1.1.383). Genes: ILV5 (SPAPADRAFT_63175, G3ATU3)
  (2R)-2,3-dihydroxy-3-methylbutanoate + NADP(+) = (2S)-2-acetolactate + NADPH + H(+) [RHEA:22068]
  (2R,3R)-2,3-dihydroxy-3-methylpentanoate + NADP(+) = (S)-2-ethyl-2-hydroxy-3-oxobutanoate + NADPH + H(+) [RHEA:13493]
Step 3 of 4: dihydroxy-acid dehydratase (EC 4.2.1.9). Genes: SPAPADRAFT_63078 (G3AT05)
  (2R,3R)-2,3-dihydroxy-3-methylpentanoate = (S)-3-methyl-2-oxopentanoate + H2O [RHEA:27694]
  (2R)-2,3-dihydroxy-3-methylbutanoate = 3-methyl-2-oxobutanoate + H2O [RHEA:24809]

Not placed at a step:
Other members. Genes: SPAPADRAFT_62651 (G3AT30)
